Organism: Acetobacter pasteurianus IFO 3283-01, genome GCF_000010825.1 (Alphaproteobacteria); 22 of 26 orthologous groups of one pathway present.

- AlaS, Alanyl-tRNA synthetase (COG0013; EC 6.1.1.7): APA01_RS03955 (WP_012812683.1, 881 aa)
  tRNA(Ala) + L-alanine + ATP = L-alanyl-tRNA(Ala) + AMP + diphosphate
- ArgS, Arginyl-tRNA synthetase (COG0018; EC 6.1.1.19): APA01_RS10765 (WP_014457293.1, 599 aa)
  tRNA(Arg) + L-arginine + ATP = L-arginyl-tRNA(Arg) + AMP + diphosphate
- AspS, Aspartyl-tRNA synthetase (COG0173; EC 6.1.1.12): APA01_RS01855 (WP_012812441.1, 595 aa)
  tRNA(Asp) + L-aspartate + ATP = L-aspartyl-tRNA(Asp) + AMP + diphosphate
- CysS, Cysteinyl-tRNA synthetase (COG0215; EC 6.1.1.16): APA01_RS13220 (WP_003623371.1, 477 aa)
  tRNA(Cys) + L-cysteine + ATP = L-cysteinyl-tRNA(Cys) + AMP + diphosphate
- GatA, Asp-tRNAAsn/Glu-tRNAGln amidotransferase A subunit or related amidase (COG0154; EC 6.3.5.7): APA01_RS06500 (WP_012812935.1, 451 aa), APA01_RS07065 (WP_003624238.1, 600 aa), APA01_RS10565 (WP_014457266.1, 453 aa), APA01_RS11170 (WP_250698272.1, 409 aa), APA01_RS12885 (WP_014457560.1, 495 aa)
  L-glutamyl-tRNA(Gln) + L-glutamine + ATP + H2O = L-glutaminyl-tRNA(Gln) + L-glutamate + ADP + phosphate + H(+)
- GatB, Asp-tRNAAsn/Glu-tRNAGln amidotransferase B subunit (COG0064): APA01_RS12890 (WP_003630539.1, 484 aa)
- GatC, Asp-tRNAAsn/Glu-tRNAGln amidotransferase C subunit (COG0721): APA01_RS12880 (WP_003626251.1, 95 aa)
- GlyS, Glycyl-tRNA synthetase beta subunit (COG0751; EC 6.1.1.14): APA01_RS01510 (WP_003623799.1, 686 aa)
  tRNA(Gly) + glycine + ATP = glycyl-tRNA(Gly) + AMP + diphosphate
- GlyQ, Glycyl-tRNA synthetase alpha subunit (COG0752; EC 6.1.1.14): APA01_RS01515 (WP_003629728.1, 348 aa)
  tRNA(Gly) + glycine + ATP = glycyl-tRNA(Gly) + AMP + diphosphate
- HisS, Histidyl-tRNA synthetase (COG0124; EC 6.1.1.21): APA01_RS05715 (WP_041632608.1, 416 aa)
  tRNA(His) + L-histidine + ATP = L-histidyl-tRNA(His) + AMP + diphosphate + H(+)
- IleS, Isoleucyl-tRNA synthetase (COG0060; EC 6.1.1.5): APA01_RS03725 (WP_004448936.1, 971 aa)
  tRNA(Ile) + L-isoleucine + ATP = L-isoleucyl-tRNA(Ile) + AMP + diphosphate
- LeuS, Leucyl-tRNA synthetase (COG0495; EC 6.1.1.4): APA01_RS12940 (WP_003626239.1, 872 aa)
  tRNA(Leu) + L-leucine + ATP = L-leucyl-tRNA(Leu) + AMP + diphosphate
- LysS, Lysyl-tRNA synthetase (class I) (COG1384; EC 6.1.1.6): APA01_RS03995 (WP_004449003.1, 541 aa)
  tRNA(Lys) + L-lysine + ATP = L-lysyl-tRNA(Lys) + AMP + diphosphate
- MetG, Methionyl-tRNA synthetase (COG0143; EC 6.1.1.10): APA01_RS05795 (WP_012812871.1, 512 aa)
  tRNA(Met) + L-methionine + ATP = L-methionyl-tRNA(Met) + AMP + diphosphate
- PheS, Phenylalanyl-tRNA synthetase alpha subunit (COG0016; EC 6.1.1.20): APA01_RS05215 (WP_003622905.1, 356 aa)
  tRNA(Phe) + L-phenylalanine + ATP = L-phenylalanyl-tRNA(Phe) + AMP + diphosphate + H(+)
- PheT, Phenylalanyl-tRNA synthetase beta subunit (COG0072; EC 6.1.1.20): APA01_RS05220 (WP_003622907.1, 819 aa)
  tRNA(Phe) + L-phenylalanine + ATP = L-phenylalanyl-tRNA(Phe) + AMP + diphosphate + H(+)
- ProS, Prolyl-tRNA synthetase (COG0442; EC 6.1.1.15): APA01_RS08245 (WP_003625290.1, 438 aa)
  tRNA(Pro) + L-proline + ATP = L-prolyl-tRNA(Pro) + AMP + diphosphate
- SerS, Seryl-tRNA synthetase (COG0172; EC 6.1.1.11): APA01_RS10735 (WP_014457288.1, 422 aa)
  (1) tRNA(Ser) + L-serine + ATP = L-seryl-tRNA(Ser) + AMP + diphosphate + H(+). (2) tRNA(Sec) + L-serine + ATP = L-seryl-tRNA(Sec) + AMP + diphosphate + H(+)
- TrpS, Tryptophanyl-tRNA synthetase (COG0180; EC 6.1.1.2): APA01_RS07590 (WP_003623873.1, 331 aa)
  tRNA(Trp) + L-tryptophan + ATP = L-tryptophyl-tRNA(Trp) + AMP + diphosphate + H(+)
- TyrS, Tyrosyl-tRNA synthetase (COG0162; EC 6.1.1.1): APA01_RS13125 (WP_014457582.1, 422 aa)
  tRNA(Tyr) + L-tyrosine + ATP = L-tyrosyl-tRNA(Tyr) + AMP + diphosphate + H(+)
- ThrS, Threonyl-tRNA synthetase (COG0441; EC 6.1.1.3): APA01_RS10000 (WP_041632531.1, 643 aa)
  tRNA(Thr) + L-threonine + ATP = L-threonyl-tRNA(Thr) + AMP + diphosphate + H(+)
- ValS, Valyl-tRNA synthetase (COG0525; EC 6.1.1.9): APA01_RS06270 (WP_012812911.1, 897 aa)
  tRNA(Val) + L-valine + ATP = L-valyl-tRNA(Val) + AMP + diphosphate
Not found in this genome: AsnS (COG0017), GRS1 (COG0423), LysU (COG1190), SepRS (COG2024)

Pathway or system: Aminoacyl-tRNA synthetases.
